Cellular respiration > oxidative phosphorylation > cytochrome c
Panicum hallii, MapMan bin assignment (PLAZA 5.0)

Identifier: 2.4.4
Parent bin: Cellular respiration > oxidative phosphorylation
Child terms with annotated genes: Cellular respiration > oxidative phosphorylation > cytochrome c > cytochrome c protein (3); Cellular respiration > oxidative phosphorylation > cytochrome c > CCM cytochrome c maturation system (system I) (7)

Cellular respiration > oxidative phosphorylation > cytochrome c > cytochrome c protein (3):
Pahal.5G065800 Pahal.3G275300 Pahal.7G352200

Cellular respiration > oxidative phosphorylation > cytochrome c > CCM cytochrome c maturation system (system I) (7):
Pahal.1G108200, Pahal.3G344200, Pahal.4G145300, Pahal.4G176100, Pahal.5G236500, Pahal.7G299700, Pahal.9G396900
